Pathway: Glycine, serine and threonine metabolism - Pirellula staleyi
KEGG pathway psl00260
Organism: Pirellula staleyi (Prokaryotes > Bacteria > Planctomycetota > Pirellula)
Genes are placed on KEGG's reference pathway by orthology. The organism may not use every step.
Class: Metabolism > Amino acid metabolism

Serine is derived from 3-phospho-D-glycerate, an intermediate of glycolysis, and glycine is derived from serine. Threonine is an essential amino acid, which animals cannot synthesize. In bacteria and plants, threonine is derived from aspartate.

[Glycine cleavage system (module M00621, complete in this genome)]
1) Glycine + Lipoylprotein <=> [Protein]-S8-aminomethyldihydrolipoyllysine + CO2 (R03425, EC 1.4.4.2). Catalysed by glycine cleavage system P protein (glycine dehydrogenase) subunit 1: Psta_4671; glycine cleavage system P protein (glycine dehydrogenase) subunit 2: Psta_4670.
2) [Protein]-S8-aminomethyldihydrolipoyllysine + Tetrahydrofolate <=> Dihydrolipoylprotein + 5,10-Methylenetetrahydrofolate + Ammonia (R04125, EC 2.1.2.10). Catalysed by glycine cleavage system T protein (aminomethyltransferase): Psta_4673.
3) Dihydrolipoylprotein => Lipoylprotein. Dihydrolipoylprotein + NAD+ <=> Lipoylprotein + NADH + H+ (R03815, EC 1.8.1.4). Catalysed by dihydrolipoyl dehydrogenase: Psta_3895.
4) From the substrate of step 2: Glycine + Tetrahydrofolate => Ammonia + 5,10-Methylenetetrahydrofolate. Glycine + Tetrahydrofolate + NAD+ <=> 5,10-Methylenetetrahydrofolate + Ammonia + CO2 + NADH + H+ (R01221, EC 1.4.1.27). Catalysed by glycine cleavage system P protein (glycine dehydrogenase) subunit 1: Psta_4671; glycine cleavage system P protein (glycine dehydrogenase) subunit 2: Psta_4670; dihydrolipoyl dehydrogenase: Psta_3895; glycine cleavage system T protein (aminomethyltransferase): Psta_4673; glycine cleavage system H protein: Psta_4504, Psta_4672.

[Threonine biosynthesis, aspartate => homoserine => threonine (module M00018, partly present)]
1) L-Aspartate => 4-Phospho-L-aspartate. ATP + L-Aspartate <=> ADP + 4-Phospho-L-aspartate (R00480, EC 2.7.2.4). Catalysed by aspartate kinase: Psta_4303.
2) 4-Phospho-L-aspartate => L-Aspartate 4-semialdehyde. L-Aspartate 4-semialdehyde + Orthophosphate + NADP+ <=> 4-Phospho-L-aspartate + NADPH + H+ (R02291, EC 1.2.1.11). Catalysed by aspartate-semialdehyde dehydrogenase: Psta_4218.
3) L-Aspartate 4-semialdehyde <=> L-Homoserine. L-Homoserine + NAD+ <=> L-Aspartate 4-semialdehyde + NADH + H+ (R01773, EC 1.1.1.3). Catalysed by homoserine dehydrogenase: Psta_4305. Alternatively: L-Homoserine + NADP+ <=> L-Aspartate 4-semialdehyde + NADPH + H+ (R01775, EC 1.1.1.3). Catalysed by homoserine dehydrogenase: Psta_4305.
4) L-Homoserine => O-Phospho-L-homoserine. Reaction R01771. No gene is listed for this step.
5) O-Phospho-L-homoserine => L-Threonine. O-Phospho-L-homoserine + H2O <=> L-Threonine + Orthophosphate (R01466, EC 4.2.3.1). Catalysed by threonine synthase: Psta_0617, Psta_2687.

[Betaine degradation, bacteria, betaine => pyruvate (module M00975, partly present)]
1) Betaine => N,N-Dimethylglycine. Reaction R13016. No gene is listed for this step.
2) N,N-Dimethylglycine => Sarcosine. Reaction R01564 or R01565 or R13028. No gene is listed for this step.
3) Sarcosine => Glycine. Sarcosine + H2O + Oxygen <=> Glycine + Formaldehyde + Hydrogen peroxide (R00610, EC 1.5.3.1). Catalysed by sarcosine oxidase: Psta_4654.
4) Glycine <=> L-Serine. 5,10-Methylenetetrahydrofolate + Glycine + H2O <=> Tetrahydrofolate + L-Serine (R00945, EC 2.1.2.1). Catalysed by glycine hydroxymethyltransferase: Psta_0093.
5) L-Serine => Pyruvate. L-Serine <=> Pyruvate + Ammonia (R00220, EC 4.3.1.19). Catalysed by threonine dehydratase: Psta_3034.

[Serine biosynthesis, glycerate-3P => serine (module M00020, partly present)]
1) 3-Phospho-D-glycerate <=> 3-Phosphonooxypyruvate. 3-Phospho-D-glycerate + NAD+ <=> 3-Phosphonooxypyruvate + NADH + H+ (R01513, EC 1.1.1.95). Catalysed by D-3-phosphoglycerate dehydrogenase / 2-oxoglutarate reductase: Psta_0833, Psta_4745.
2) 3-Phosphonooxypyruvate <=> O-Phospho-L-serine. O-Phospho-L-serine + 2-Oxoglutarate <=> 3-Phosphonooxypyruvate + L-Glutamate (R04173, EC 2.6.1.52). Catalysed by phosphoserine aminotransferase: Psta_4744.
3) O-Phospho-L-serine => L-Serine. Reaction R00582. No gene is listed for this step.

[Further reactions]
  L-Cystathionine <=> L-Cysteine. L-Cystathionine + H2O <=> L-Cysteine + Ammonia + 2-Oxobutanoate (R01001, EC 4.4.1.1). Catalysed by cystathionine gamma-lyase: Psta_3654.
  L-Threonine <=> Glycine. L-Threonine <=> Glycine + Acetaldehyde (R00751, EC 4.1.2.48). Catalysed by threonine aldolase: Psta_4381.
  Glycine <=> L-2-Amino-3-oxobutanoic acid. Acetyl-CoA + Glycine <=> CoA + L-2-Amino-3-oxobutanoic acid (R00371, EC 2.3.1.29). Catalysed by glycine C-acetyltransferase: Psta_4382.
  Glycine <=> Glyoxylate. Glycine + 2-Oxoglutarate <=> Glyoxylate + L-Glutamate (R00372, EC 2.6.1.44). Catalysed by alanine-glyoxylate transaminase / serine-glyoxylate transaminase / serine-pyruvate transaminase: Psta_2949.
  Glycine <=> L-Allothreonine. L-Allothreonine <=> Glycine + Acetaldehyde (R06171, EC 4.1.2.48). Catalysed by threonine aldolase: Psta_4381.
  L-Threonine => 2-Oxobutanoate. L-Threonine <=> 2-Oxobutanoate + Ammonia (R00996, EC 4.3.1.19). Catalysed by threonine dehydratase: Psta_3034.
  L-Threonine => L-2-Amino-3-oxobutanoic acid. L-Threonine + NAD+ <=> L-2-Amino-3-oxobutanoic acid + NADH + H+ (R01465, EC 1.1.1.103). Catalysed by threonine 3-dehydrogenase: Psta_4383.
  L-Serine <=> Hydroxypyruvate. L-Serine + Pyruvate <=> Hydroxypyruvate + L-Alanine (R00585, EC 2.6.1.51). Catalysed by alanine-glyoxylate transaminase / serine-glyoxylate transaminase / serine-pyruvate transaminase: Psta_2949.
  L-Serine <=> Glycine. L-Serine + Glyoxylate <=> Hydroxypyruvate + Glycine (R00588, EC 2.6.1.45). Catalysed by alanine-glyoxylate transaminase / serine-glyoxylate transaminase / serine-pyruvate transaminase: Psta_2949.
  L-Serine => L-Tryptophan. L-Serine + Indoleglycerol phosphate <=> L-Tryptophan + D-Glyceraldehyde 3-phosphate + H2O (R02722, EC 4.2.1.20). Catalysed by tryptophan synthase alpha chain: Psta_3809; tryptophan synthase beta chain: Psta_3810.
  D-Glycerate => 2-Phospho-D-glycerate. D-Glycerate + ATP <=> 2-Phospho-D-glycerate + ADP (R08572, EC 2.7.1.165). Catalysed by glycerate 2-kinase: Psta_0794.
  2-Phospho-D-glycerate <=> 3-Phospho-D-glycerate (R01518, EC 5.4.2.12). Catalysed by 2,3-bisphosphoglycerate-independent phosphoglycerate mutase: Psta_2908, Psta_4304.

[Compounds on the reference map, across all species]
CO2; Ammonia; Pyruvate; Glycine; Glyoxylate; L-Aspartate; L-Serine; L-Tryptophan; L-Cysteine; Tetrahydrofolate; 2-Oxobutanoate; Choline; 5,10-Methylenetetrahydrofolate; Hydroxypyruvate; L-Threonine; 3-Phospho-D-glycerate; Sarcosine; D-Glycerate; L-Homoserine; Creatine; 5-Aminolevulinate; L-Aspartate 4-semialdehyde; Methylglyoxal; Betaine aldehyde; Guanidinoacetate; 2-Phospho-D-glycerate; Betaine; D-Serine; 1,3-Diaminopropane; O-Phospho-L-serine; N,N-Dimethylglycine; O-Phospho-L-homoserine; [Protein]-S8-aminomethyldihydrolipoyllysine; Aminoacetone; Lipoylprotein; L-Cystathionine; Phosphatidylserine; Dihydrolipoylprotein; 4-Phospho-L-aspartate; (R)-1-Aminopropan-2-ol; 3-Phosphonooxypyruvate; L-2,4-Diaminobutanoate; L-2-Amino-3-oxobutanoic acid; L-Allothreonine; Ectoine; N(gamma)-Acetyldiaminobutyrate; 5-Hydroxyectoine; N(alpha)-Acetyl-L-2,4-diaminobutyrate; (2S,3S)-2-Acetamido-3-hydroxy-4-aminobutyrate; 4-Amino-L-allothreonine

[Modules complete in this genome]
  Glycine cleavage system (M00621)

[Related pathways]
  Glycolysis / Gluconeogenesis; Citrate cycle (TCA cycle); Purine metabolism; Alanine, aspartate and glutamate metabolism; Cysteine and methionine metabolism; Valine, leucine and isoleucine biosynthesis; Lysine biosynthesis; Arginine and proline metabolism; Cyanoamino acid metabolism; D-Amino acid metabolism; Glycerophospholipid metabolism; Sphingolipid metabolism; Pyruvate metabolism; Glyoxylate and dicarboxylate metabolism; Propanoate metabolism; Methane metabolism; Porphyrin metabolism; Sulfur metabolism
